Organism: Lentzea alba. Proteins placed by automatic annotation (unreviewed entries).

Member: purine-nucleoside phosphorylase (EC 2.4.2.1). Genes: G7043_05815 (A0A7C9RM70)
  a purine 2'-deoxy-D-ribonucleoside + phosphate = a purine nucleobase + 2-deoxy-alpha-D-ribose 1-phosphate [RHEA:36431]

Pathway: purine nucleoside salvage (purine metabolism) in Lentzea alba.
